# Arginine biosynthesis - Streptomyces platensis
KEGG pathway spla00220
Organism: Streptomyces platensis (Prokaryotes > Bacteria > Actinomycetota > Streptomyces)
Projected from a reference pathway through KEGG orthologs, so not all of it need apply to this organism.
Only part of this genome's gene assignments is listed here.
Class: Metabolism > Amino acid metabolism

Ornithine-ammonia cycle (module M00978, complete in this genome)
(1) Ammonia => L-Glutamine. ATP + L-Glutamate + Ammonia <=> ADP + Orthophosphate + L-Glutamine (R00253, EC 6.3.1.2). Catalysed by glutamine synthetase: CP981_07795, glnA (CP981_10875), CP981_10935, glnA (CP981_11265), CP981_30755, CP981_32660.
(2) L-Glutamine => Carbamoyl phosphate. 2 ATP + L-Glutamine + HCO3- + H2O <=> 2 ADP + Orthophosphate + L-Glutamate + Carbamoyl phosphate (R00575, EC 6.3.5.5). Catalysed by carbamoyl-phosphate synthase large subunit: CP981_07055; carbamoyl-phosphate synthase small subunit: CP981_07060.
(3) Carbamoyl phosphate => L-Citrulline. Carbamoyl phosphate + L-Ornithine <=> Orthophosphate + L-Citrulline (R01398, EC 2.1.3.3). Catalysed by ornithine carbamoyltransferase: argF (CP981_29440).
(4) L-Citrulline => N-(L-Arginino)succinate. ATP + L-Citrulline + L-Aspartate <=> AMP + Diphosphate + N-(L-Arginino)succinate (R01954, EC 6.3.4.5). Catalysed by argininosuccinate synthase: CP981_07525.
(5) N-(L-Arginino)succinate => L-Arginine. N-(L-Arginino)succinate <=> Fumarate + L-Arginine (R01086, EC 4.3.2.1). Catalysed by argininosuccinate lyase: argH (CP981_07520).
(6) L-Arginine => CO2 + Ammonia. L-Arginine + 2 H2O <=> L-Ornithine + CO2 + 2 Ammonia (R13308, EC 3.5.3.27). Catalysed by arginine dihydrolase: CP981_11435, CP981_20840.

Ornithine biosynthesis, glutamate => ornithine (module M00028, complete in this genome)
(1) L-Glutamate => N-Acetyl-L-glutamate. Acetyl-CoA + L-Glutamate <=> CoA + N-Acetyl-L-glutamate (R00259, EC 2.3.1.1). Catalysed by amino-acid N-acetyltransferase: CP981_22165; glutamate N-acetyltransferase / amino-acid N-acetyltransferase: argJ (CP981_07565); N-acetylglutamate synthase: CP981_25485.
(2) N-Acetyl-L-glutamate => N-Acetyl-L-glutamate 5-phosphate. ATP + N-Acetyl-L-glutamate <=> ADP + N-Acetyl-L-glutamate 5-phosphate (R02649, EC 2.7.2.8). Catalysed by acetylglutamate kinase: argB (CP981_07560).
(3) N-Acetyl-L-glutamate 5-phosphate => N-Acetyl-L-glutamate 5-semialdehyde. N-Acetyl-L-glutamate 5-semialdehyde + Orthophosphate + NADP+ <=> N-Acetyl-L-glutamate 5-phosphate + NADPH + H+ (R03443, EC 1.2.1.38). Catalysed by N-acetyl-gamma-glutamyl-phosphate reductase: CP981_07570.
(4) N-Acetyl-L-glutamate 5-semialdehyde => N-Acetylornithine. N-Acetylornithine + 2-Oxoglutarate <=> N-Acetyl-L-glutamate 5-semialdehyde + L-Glutamate (R02283, EC 2.6.1.11). Catalysed by acetylornithine/N-succinyldiaminopimelate aminotransferase: CP981_07555.
(5) N-Acetylornithine <=> L-Ornithine. N-Acetylornithine + L-Glutamate <=> L-Ornithine + N-Acetyl-L-glutamate (R02282, EC 2.3.1.35). Catalysed by glutamate N-acetyltransferase / amino-acid N-acetyltransferase: argJ.

Further reactions
  L-Arginine => L-Ornithine + Urea. L-Arginine + H2O <=> L-Ornithine + Urea (R00551, EC 3.5.3.1). Catalysed by arginase: CP981_31785.
  L-Glutamate <=> Ammonia. L-Glutamate + NAD+ + H2O <=> 2-Oxoglutarate + Ammonia + NADH + H+ (R00243, EC 1.4.1.2, 1.4.1.3). Catalysed by glutamate dehydrogenase (NAD(P)+): CP981_36530; glutamate dehydrogenase: CP981_15190.
  L-Glutamate <=> Ammonia. L-Glutamate + NADP+ + H2O <=> 2-Oxoglutarate + Ammonia + NADPH + H+ (R00248, EC 1.4.1.3, 1.4.1.4). Catalysed by glutamate dehydrogenase (NAD(P)+): CP981_36530; glutamate dehydrogenase (NADP+): CP981_27270.
  L-Arginine <=> L-Citrulline. L-Arginine + H2O <=> L-Citrulline + Ammonia (R00552, EC 3.5.3.6). Catalysed by arginine deiminase: CP981_29435.
  L-Glutamine => Ammonia. L-Glutamine + H2O <=> L-Glutamate + Ammonia (R00256, EC 3.5.1.2, 6.3.5.5). Catalysed by glutaminase: CP981_26130; carbamoyl-phosphate synthase large subunit: CP981_07055; carbamoyl-phosphate synthase small subunit: CP981_07060; phosphoribosylformylglycinamidine synthase subunit PurQ / glutaminase: purQ (CP981_18425).
  Urea => Ammonia + HCO3-. Urea + 2 H2O <=> HCO3- + 2 Ammonia (R13420, EC 3.5.1.5). Catalysed by urease subunit alpha: ureC (CP981_01600), CP981_27490, CP981_35440; urease subunit beta: CP981_35435; urease subunit gamma: CP981_35430; urease subunit gamma/beta: CP981_01595, ureA (CP981_27485).
  2-Oxoglutarate => L-Glutamate. L-Alanine + 2-Oxoglutarate <=> Pyruvate + L-Glutamate (R00258, EC 2.6.1.2). Catalysed by alanine-synthesizing transaminase: CP981_24880, CP981_32940.
  2-Oxoglutarate => L-Glutamate. L-Aspartate + 2-Oxoglutarate <=> Oxaloacetate + L-Glutamate (R00355, EC 2.6.1.1). Catalysed by aspartate aminotransferase: CP981_17455.

Modules complete in this genome
  Ornithine biosynthesis, glutamate => ornithine (M00028)
  Arginine biosynthesis, ornithine => arginine (M00844)
  Ornithine-ammonia cycle (M00978)
